A KEGG organism pathway
Organism: Pseudoalteromonas lipolytica (Prokaryotes > Bacteria > other Gammaproteobacteria > Pseudoalteromonas)
Projected from a reference pathway through KEGG orthologs, so not all of it need apply to this organism.

[Reaction sequence 1]
1. L-Tyrosine <=> 3-(4-Hydroxyphenyl)pyruvate. L-Tyrosine + 2-Oxoglutarate <=> 3-(4-Hydroxyphenyl)pyruvate + L-Glutamate (R00734, EC 2.6.1.1, 2.6.1.9). Catalysed by aspartate aminotransferase: D0907_05010; histidinol-phosphate aminotransferase: D0907_17010.
2. 3-(4-Hydroxyphenyl)pyruvate => Homogentisate. 3-(4-Hydroxyphenyl)pyruvate + Oxygen <=> Homogentisate + CO2 (R02521, EC 1.13.11.27). Catalysed by 4-hydroxyphenylpyruvate dioxygenase: hppD (D0907_11240).
3. Homogentisate => 4-Maleylacetoacetate. Homogentisate + Oxygen <=> 4-Maleylacetoacetate (R02519, EC 1.13.11.5). Catalysed by homogentisate 1,2-dioxygenase: D0907_17900.
4. 4-Maleylacetoacetate <=> 4-Fumarylacetoacetate (R03181, EC 5.2.1.2). Catalysed by maleylacetoacetate isomerase: maiA (D0907_17895).
5. 4-Fumarylacetoacetate => Acetoacetate + Fumarate. Acetoacetate + Fumarate <=> 4-Fumarylacetoacetate + H2O (R01364, EC 3.7.1.2). Catalysed by fumarylacetoacetase: fahA (D0907_11245).

[Further reactions]
5-Carboxymethyl-2-hydroxymuconate <=> 5-Carboxy-2-oxohept-3-enedioate (R04379, EC 5.3.3.10). Catalysed by 5-carboxymethyl-2-hydroxymuconate isomerase: D0907_02965.
Succinate semialdehyde => Succinate. Succinate semialdehyde + NAD+ + H2O <=> Succinate + NADH + H+ (R00713, EC 1.2.1.16). Catalysed by succinate-semialdehyde dehydrogenase / glutarate-semialdehyde dehydrogenase: D0907_12955, D0907_14935.
Succinate semialdehyde => Succinate. Succinate semialdehyde + NADP+ + H2O <=> Succinate + NADPH + H+ (R00714, EC 1.2.1.16, 1.2.1.79). Catalysed by succinate-semialdehyde dehydrogenase / glutarate-semialdehyde dehydrogenase: D0907_12955, D0907_14935.
3,4-Dihydroxyphenylethyleneglycol <=> 3,4-Dihydroxymandelaldehyde. 3,4-Dihydroxyphenylethyleneglycol + NAD+ <=> 3,4-Dihydroxymandelaldehyde + NADH + H+ (R04880, EC 1.1.1.1). Catalysed by S-(hydroxymethyl)glutathione dehydrogenase / alcohol dehydrogenase: D0907_07410; alcohol dehydrogenase, propanol-preferring: adhP (D0907_17185).

This pathway is Tyrosine metabolism - Pseudoalteromonas lipolytica.
KEGG pathway pdj00350
Class: Metabolism > Amino acid metabolism
